# Chloroalkane and chloroalkene degradation - Thermacetogenium phaeum
KEGG pathway tpz00625
Organism: Thermacetogenium phaeum (Prokaryotes > Bacteria > Clostridia > Thermacetogenium)
The steps and any description are KEGG's general ones. This genome's genes are matched to them by orthology.
Class: Metabolism > Xenobiotics biodegradation and metabolism

## Reactions
  Chloroacetaldehyde => Chloroacetic acid. Chloroacetaldehyde + NAD+ + H2O <=> Chloroacetic acid + NADH + H+ (R05286, EC 1.2.1.3). Catalysed by aldehyde dehydrogenase (NAD+): aldA (Tph_c21630).
  trans-3-Chloroallyl aldehyde => trans-3-Chloroacrylic acid. trans-3-Chloroallyl aldehyde + H2O <=> trans-3-Chloroacrylic acid + 2 H+ (R05237, EC 1.2.1.3). Catalysed by aldehyde dehydrogenase (NAD+): aldA.
  cis-3-Chloroallyl aldehyde => cis-3-Chloroacrylic acid. cis-3-Chloroallyl aldehyde + H2O <=> cis-3-Chloroacrylic acid + 2 H+ (R05238, EC 1.2.1.3). Catalysed by aldehyde dehydrogenase (NAD+): aldA.
  Acetylene => Ethylene. Acetylene + Reduced ferredoxin + 2 H+ + ATP + H2O <=> Ethylene + Oxidized ferredoxin + ADP + Orthophosphate (R05496, EC 1.18.6.1). Catalysed by nitrogenase molybdenum-iron protein alpha chain: nifD1 (Tph_c08680); nitrogenase iron protein NifH: nifH (Tph_c08650); nitrogenase molybdenum-iron protein beta chain: nifK (Tph_c08690).
